Trehalose biosynthesis in Orlajensenia flava

Class: Glycan biosynthesis. Proteins placed by automatic annotation (unreviewed entries).

Member: alpha,alpha-trehalose-phosphate synthase (UDP-forming) (EC 2.4.1.15). Genes: E6C70_02145 (A0A4S4FWY9)
  D-glucose 6-phosphate + UDP-alpha-D-glucose = alpha,alpha-trehalose 6-phosphate + UDP + H(+) [RHEA:18889]
Other members. Genes: treZ (E6C70_09295, A0A4S4FUD1)
